fatty acid elongation -- saturated

Organism: Elaeis guineensis
Source: OilpalmCyc enzyme list, placed on PMN pathways by enzyme name (computationally predicted pathway/genome database)

Identifier: FASYN-ELONG-PWY
Pathway class: Fatty Acid Biosynthesis
Linked pathways: an acetoacetyl-[acp] -> fatty acid biosynthesis initiation I
Evidence in the reference record: experimental

Summary (from the reference record of this pathway):
The existence of this pathway in Arabidopsis is supported by literature evidence. The computational assignments of enzymes and genes to the pathway remain to be validated. Condensing enzymes, KAS I and KAS II are responsible for the elongation steps from C4 to C16, and from C16 to C18, respectively.

Steps:
1. a 2,3,4-saturated fatty acyl-[acp] + a malonyl-[acp] + H+ => a 3-oxoacyl-[acyl-carrier protein] + CO2 + a soluble [acyl-carrier protein] (EC 2.3.1.179, 2.3.1.41; 3-OXOACYL-ACP-SYNTH-RXN)
   no enzyme is linked to this step in the database
2. a 3-oxoacyl-[acyl-carrier protein] + NADPH + H+ => a (3R)-3-hydroxyacyl-[acyl-carrier protein] + NADP+ (EC 1.1.1.100; 3-OXOACYL-ACP-REDUCT-RXN)
   enzyme: 3-oxoacyl-[ACP] reductase, encoded by p5.00_sc00045_p0023, p5.00_sc00131_p0021, p5.00_sc00073_p0078, p5.00_sc00034_p0180, p5.00_sc00006_p0025, p5.00_sc00096_p0033
3. a (3R)-3-hydroxyacyl-[acyl-carrier protein] => a trans-2-enoyl-[acyl-carrier protein] + H2O (EC 4.2.1.59; 3-HYDROXYDECANOYL-ACP-DEHYDR-RXN)
   enzyme: 3-hydroxyacyl-[acp] dehydratase, encoded by p5.00_sc00012_p0164, p5.00_sc00271_p0017
4. a trans-2-enoyl-[acyl-carrier protein] + NADH + H+ => a 2,3,4-saturated fatty acyl-[acp] + NAD+ (EC 1.3.1.9; ENOYL-ACP-REDUCT-NADH-RXN)
   enzyme: 2,3,4-saturated fatty acyl-[acp]:NAD+ oxidoreductase, encoded by p5.00_sc00128_p0028, p5.00_sc00131_p0012, p5.00_sc00037_p0126
5. NADPH + a trans-2-enoyl-[acyl-carrier protein] + H+ => a 2,3,4-saturated fatty acyl-[acp] + NADP+ (EC 1.3.1.10, 1.3.1.104, 1.3.1.39; ENOYL-ACP-REDUCT-NADPH-RXN)
   enzyme: 2,3,4-saturated fatty acyl-[acp] dehydrogenase, encoded by p5.00_sc00367_p0004, p5.00_sc00003_p0137
   follows step 3

Genes (13): p5.00_sc00045_p0023, p5.00_sc00131_p0021, p5.00_sc00073_p0078, p5.00_sc00034_p0180, p5.00_sc00006_p0025, p5.00_sc00096_p0033, p5.00_sc00012_p0164, p5.00_sc00271_p0017, p5.00_sc00128_p0028, p5.00_sc00131_p0012, p5.00_sc00037_p0126, p5.00_sc00367_p0004, p5.00_sc00003_p0137
